Lipoprotein biosynthesis (diacylglyceryl transfer) in Dyadobacter psychrophilus

Class: Protein modification. Proteins placed by automatic annotation (unreviewed entries).

Member: phosphatidylglycerol--prolipoprotein diacylglyceryl transferase (EC 2.5.1.145). Genes: lgt (SAMN05660293_04568, A0A1T5GYC4), lgt (SAMN05660293_05663, A0A1T5HIH9)
  L-cysteinyl-[prolipoprotein] + a 1,2-diacyl-sn-glycero-3-phospho-(1'-sn-glycerol) = an S-1,2-diacyl-sn-glyceryl-L-cysteinyl-[prolipoprotein] + sn-glycerol 1-phosphate + H(+) [RHEA:56712]
